Carbohydrate-active enzymes of one genome, by CAZy family (locus or protein name [GenBank protein]).
Glycoside Hydrolases (GH) in 22 proteins; GlycosylTransferases (GT) in 42 proteins; Carbohydrate Esterases (CE) in 17 proteins; Carbohydrate-Binding Modules (CBM) in 5 proteins

GH1
  NF90_08295 [AIV20129.1]
GH3
  NF90_02100 [AIV19051.1]
GH6
  NF90_00520 [AIV18769.1]
GH13
  NF90_15755 [AIV21408.1]
  NF90_16255 [AIV23027.1]
GH15
  NF90_20235 [AIV23121.1]
  NF90_15365 [AIV21343.1]
GH16
  NF90_14915 [AIV21259.1]
  NF90_00720 [AIV18804.1]
GH27
  NF90_02660 [AIV19146.1]
GH38
  NF90_03105 [AIV19226.1]
GH57
  NF90_07335 [AIV19962.1]
GH63
  NF90_00185 [AIV18709.1]
GH76
  NF90_02900 [AIV19192.1]
GH184
  NF90_21285 [AIV22342.1]
GHnc
  NF90_03850 [AIV19354.1]
  NF90_15585 [AIV21380.1]
  NF90_16765 [AIV21574.1]
  NF90_17745 [AIV21743.1]
  NF90_18970 [AIV21956.1]
GT1
  NF90_00945 [AIV18842.1]
  NF90_08950 [AIV20238.1]
  NF90_00950 [AIV18843.1]
  NF90_03715 [AIV19331.1]
  NF90_00990 [AIV18847.1]
  NF90_03730 [AIV19334.1]
  NF90_03690 [AIV22715.1]
GT2
  NF90_13345 [AIV20986.1]
  NF90_22000 [AIV22455.1]
  NF90_05095 [AIV19563.1]
  NF90_06195 [AIV22773.1]
  NF90_22160 [AIV22485.1]
  NF90_18830 [AIV21929.1]
  NF90_20590 [AIV22232.1]
GT4
  NF90_03960 [AIV19371.1]
  NF90_14190 [AIV21132.1]
  NF90_07330 [AIV19961.1]
  NF90_09935 [AIV20407.1]
  NF90_01995 [AIV19032.1]
  NF90_13470 [AIV21007.1]
  NF90_18410 [AIV21856.1]
  NF90_04575 [AIV19479.1]
  NF90_18390 [AIV21852.1]
  NF90_18385 [AIV21851.1]
  NF90_16825 [AIV23040.1]
GT20
  NF90_03520 [AIV19297.1]
GT28
  NF90_14040 [AIV21109.1]
GT35
  NF90_14845 [AIV21245.1]
  NF90_16250 [AIV21488.1]
GT39
  NF90_17955 [AIV21780.1]
GT51
  NF90_00280 [AIV18726.1]
  NF90_21120 [AIV22315.1]
GT53
  NF90_22070 [AIV22468.1]
  NF90_22085 [AIV22471.1]
  NF90_22090 [AIV22472.1]
GT81
  NF90_16850 [AIV21590.1]
GT85
  NF90_22065 [AIV22467.1]
GT87
  NF90_14145 [AIV21126.1]
  NF90_17055 [AIV21625.1]
  NF90_21730 [AIV22415.1]
  NF90_22540 [AIV22548.1]
GT89
  NF90_22145 [AIV22482.1]
CE1
  NF90_22130 [AIV22479.1]
  NF90_15685 [AIV21398.1]
  NF90_22140 [AIV22481.1]
  NF90_22135 [AIV22480.1]
CE4
  NF90_09530 [AIV20340.1]
  NF90_20850 [AIV22269.1]
  NF90_17350 [AIV21672.1]
CE5
  NF90_07875 [AIV20055.1]
  NF90_05435 [AIV19628.1]
  NF90_05200 [AIV19584.1]
  NF90_05420 [AIV19625.1]
  NF90_02360 [AIV19099.1]
  NF90_05425 [AIV19626.1]
CE9
  NF90_21355 [AIV22353.1]
CE14
  NF90_04165 [AIV19409.1]
  NF90_17530 [AIV21705.1]
  NF90_17000 [AIV21615.1]
CBM2
  NF90_11715 [AIV20700.1]
CBM48+GH13
  NF90_10980 [AIV20584.1]
  NF90_16260 [AIV23028.1]
CBM50
  NF90_12545 [AIV20844.1]
CBM50+CBM50
  NF90_00405 [AIV18749.1]

Together, these records describe Mycobacteroides abscessus subsp. abscessus 4529.